Organism: Oropetium thomaeum
Source: MapMan bin assignment (PLAZA 5.0)

Group-II (25):
Ot_Chr10_g16841, Ot_Chr10_g21811, Ot_Chr1_g04098, Ot_Chr1_g11200, Ot_Chr1_g18995, Ot_Chr1_g19166, Ot_Chr1_g19304, Ot_Chr1_g26407, Ot_Chr2_g05960, Ot_Chr2_g05990, Ot_Chr2_g06456, Ot_Chr2_g10593, Ot_Chr2_g15940, Ot_Chr2_g16082, Ot_Chr2_gn32343, Ot_Chr3_g09936, Ot_Chr3_g13010, Ot_Chr3_g13103, Ot_Chr3_g18722, Ot_Chr4_g00880, Ot_Chr5_g03325, Ot_Chr6_g08891, Ot_Chr6_g11948, Ot_Chr9_g13704, Ot_Chr9_gn39325

Group-III (10):
Ot_Chr1_g04138, Ot_Chr1_g11381, Ot_Chr1_g19389, Ot_Chr1_g26696, Ot_Chr2_g10897, Ot_Chr2_g15972, Ot_Chr3_gn34260, Ot_Chr4_g00580, Ot_Chr6_g01525, Ot_Chr6_g08640

Bifunctional co-chaperone (3):
Ot_Chr5_gn36626, Ot_Chr5_g15229, Ot_Chr9_g13726

MapMan bin: Protein homeostasis > ubiquitin-proteasome system > ubiquitin-fold protein conjugation > ubiquitin conjugation (ubiquitylation) > ubiquitin-ligase E3 activities > U-Box E3 ligase activities
Identifier: 19.2.2.1.4.2
Parent bin: Protein homeostasis > ubiquitin-proteasome system > ubiquitin-fold protein conjugation > ubiquitin conjugation (ubiquitylation) > ubiquitin-ligase E3 activities
Child terms with annotated genes: Protein homeostasis > ubiquitin-proteasome system > ubiquitin-fold protein conjugation > ubiquitin conjugation (ubiquitylation) > ubiquitin-ligase E3 activities > U-Box E3 ligase activities > group-II ligase (25); Protein homeostasis > ubiquitin-proteasome system > ubiquitin-fold protein conjugation > ubiquitin conjugation (ubiquitylation) > ubiquitin-ligase E3 activities > U-Box E3 ligase activities > group-III ligase (10); Protein homeostasis > ubiquitin-proteasome system > ubiquitin-fold protein conjugation > ubiquitin conjugation (ubiquitylation) > ubiquitin-ligase E3 activities > U-Box E3 ligase activities > bifunctional co-chaperone and E3 ubiquitin ligase (CHIP) (3)
